Pathway: Cationic antimicrobial peptide (CAMP) resistance - Alysiella filiformis
KEGG pathway aff01503
Organism: Alysiella filiformis (Prokaryotes > Bacteria > Betaproteobacteria > Alysiella)
The steps and any description are KEGG's general ones. This genome's genes are matched to them by orthology.
Class: Human Diseases > Drug resistance: antimicrobial

[Interactions and regulation (reference wiring, genes placed by orthology)]
Key: -> activation, -| inhibition, => induced expression, =| repressed expression, --- binding, -+- dissociation, ..> indirect effect, -/- lost interaction, ... state change.
H3L97_10640 [acrA] --- H3L97_10635 [acrB]
lpxA -> KDO2-lipid A
H3L97_03180 [dltC] --- D-Alanine

[Genes]
H3L97_03500: N-acetylmuramoyl-L-alanine amidase [K01448; EC 3.5.1.28]
H3L97_06620: N-acetylmuramoyl-L-alanine amidase [K01448; EC 3.5.1.28]
H3L97_03150: L,D-transpeptidase [K19236]
H3L97_04190: Do family serine endopeptidase [K04771; EC 3.4.21.107]
H3L97_05880: thiol:disulfide interchange protein DsbA/DsbL [K03673; EC 1.8.4.15]
H3L97_05435: peptidyl-prolyl cis-trans isomerase [K03767; EC 5.2.1.8]
H3L97_10640: efflux RND transporter periplasmic adaptor subunit [K03585]
H3L97_10635: efflux RND transporter permease subunit [K18138]
lpxA (H3L97_03715): acyl-ACP--UDP-N-acetylglucosamine O-acyltransferase [K00677; EC 2.3.1.129]
H3L97_03185: AMP-binding protein [K03367; EC 6.1.1.13]
H3L97_03180: acyl carrier protein [K14188; EC 6.1.1.13]
